MapMan bin: Protein biosynthesis > translation initiation > Pre-Initiation Complex (PIC) module > eIF3 mRNA-to-PIC binding complex > component eIF3e
Species: Selaginella moellendorffii
Database: MapMan bin assignment (PLAZA 5.0)
Identifier: 17.4.1.3.5
Parent bin: Protein biosynthesis > translation initiation > Pre-Initiation Complex (PIC) module > eIF3 mRNA-to-PIC binding complex

Genes assigned to this bin (1):
- SMO223G0020
